EMBL GEMs Anaerocolumna xylanovorans DSM 12503: Carbohydrates and related molecules
Organism: Anaerocolumna xylanovorans DSM 12503
10 reactions and 8 genes.
The model file names no subsystems; reactions are grouped by the subsystem or pathway that their identifiers have in BiGG, VMH, KEGG or MetaCyc, so a group may be only a fragment of its pathway.

1. Alpha amylase (AAMYL_1), EC 3.2.1.1
   Starch → Dextrin  (extracellular space)
   Genes: WP_073587228.1

2. Arabinose reductase (ARABRr), EC 1.1.1.2, 1.1.1.21
   L-Arabinose + H+ + Nicotinamide adenine dinucleotide phosphate - reduced ⇌ Nicotinamide adenine dinucleotide phosphate + L Arabinitol  (cytosol)
   Genes: WP_073587586.1

3. Beta glucosidase  cellobiose (BG_CELLB), EC 3.2.1.21, 3.2.1.74
   H2O + Cellobiose → 2 D-Glucose  (extracellular space)
   Genes: WP_073587565.1

4. Beta glucosidase  methyl alpha D glucoside (BG_MADG), EC 3.2.1.21
   H2O + Alpha Methyl D glucoside → D-Glucose + Methanol  (extracellular space)
   Genes: WP_073587565.1

5. Beta glucosidase (BG_MBDG), EC 3.2.1.21
   H2O + Beta Methylglucoside → D-Glucose + Methanol  (extracellular space)
   Genes: WP_073587565.1

6. Methyl cis aconitase (MCA)
   2-Methylcitrate ⇌ Methylisocitrate  (cytosol)

7. Maltodextrin glucosidase  dextrin (MLTG6)
   2 H2O + Dextrin → 2 D-Glucose  (cytosol)
   Genes: WP_073587895.1

8. B phosphoglucomutase (PGMT_B), EC 5.4.2.6
   Beta D glucose 6 phosphate ⇌ Beta D Glucose 1 phosphate  (cytosol)
   Genes: WP_073588925.1

9. Salicin 6 phosphate glucohydrolase (S6PG), EC 3.2.1.86
   H2O + Salicin 6-phosphate → D-Glucose 6-phosphate + 2 Hydroxymethyl phenol  (cytosol)
   Genes: WP_073587149.1 or WP_073587558.1

10. Tartrate decarboxylase (TARTDC), EC 4.1.1.73
   H+ + L-tartrate → CO2 + (R)-Glycerate  (cytosol)
   Genes: WP_073591282.1